Organism: Nocardioides thalensis. Proteins placed by automatic annotation (unreviewed entries).

Member: 3-hydroxyacyl-CoA dehydrogenase (EC 1.1.1.35). Genes: HNR19_004383 (A0A853C745)
  a (3S)-3-hydroxyacyl-CoA + NAD(+) = a 3-oxoacyl-CoA + NADH + H(+) [RHEA:22432]
Other members. Genes: HNR19_003781 (A0A853CA42)

Pathway: fatty acid beta-oxidation (lipid metabolism) in Nocardioides thalensis.
